Organism: Aquifex aeolicus VF5. Proteins placed by automatic annotation (unreviewed entries).

Sub-pathway: sirohydrochlorin from precorrin-2
Step 1 of 1: precorrin-2 dehydrogenase (EC 1.3.1.76). Genes: cysG (aq_1237, O67282)
  precorrin-2 + NAD(+) = sirohydrochlorin + NADH + 2 H(+) [RHEA:15613]

Pathway: siroheme biosynthesis (porphyrin-containing compound metabolism) in Aquifex aeolicus VF5.
